AGORA2 Enterococcus faecalis ERR2230105: Vitamin B6 metabolism
Organism: Enterococcus faecalis ERR2230105
3 reactions and 3 genes.

1. 4-Hydroxy-L-threonine synthase (4HTHRS), EC 4.2.3.1
   H2O + O-Phospho-4-hydroxy-L-threonine → 4-Hydroxy-L-threonine + phosphate  (cytosol)
   Genes: ERR2230105.contigs.RAST.CDS.1697

2. Erythrose 4-phosphate dehydrogenase (E4PD), EC 1.2.1.72
   D-Erythrose 4-phosphate + H2O + NAD+ ⇌ 4-Phospho-D-erythronate + 2 H+ + NADH  (cytosol)
   Genes: ERR2230105.contigs.RAST.CDS.2729 or ERR2230105.contigs.RAST.CDS.2228

3. Pyridoxal Kinase (PYDXK), EC 2.7.1.35
   ATP + Pyridoxal → ADP + H+ + Pyridoxal 5-phosphate  (cytosol)

Genes: ERR2230105.contigs.RAST.CDS.1697, ERR2230105.contigs.RAST.CDS.2729, ERR2230105.contigs.RAST.CDS.2228